Urea degradation in Mytilinidion resinicola

Class: Nitrogen metabolism. Proteins placed by automatic annotation (unreviewed entries).

Sub-pathway: CO(2) and NH(3) from urea (urease route)
Step 1 of 1: urease (EC 3.5.1.5). Genes: BDZ99DRAFT_445806 (A0A6A6YK92)
  urea + 2 H2O + H(+) = hydrogencarbonate + 2 NH4(+) [RHEA:20557]
